L-isoleucine biosynthesis in Salinisphaera japonica YTM-1

Class: Amino-acid biosynthesis. Proteins placed by automatic annotation (unreviewed entries).

Sub-pathway: 2-oxobutanoate from L-threonine
Step 1 of 1: threonine ammonia-lyase (EC 4.3.1.19). Genes: ilvA (SAJA_11995, A0A423PK56)
  L-threonine = 2-oxobutanoate + NH4(+) [RHEA:22108]

Sub-pathway: L-isoleucine from 2-oxobutanoate
Step 1 of 4: acetolactate synthase (EC 2.2.1.6). Genes: SAJA_06850 (A0A423PU40), SAJA_06855 (A0A423PU57)
  2 pyruvate + H(+) = (2S)-2-acetolactate + CO2 [RHEA:25249]
Step 2 of 4: ketol-acid reductoisomerase (NADP(+)) (EC 1.1.1.86); ketol-acid reductoisomerase [NAD(P)(+)] (EC 1.1.1.383). Genes: ilvC (SAJA_06860, A0A423PU33)
  (2R)-2,3-dihydroxy-3-methylbutanoate + NADP(+) = (2S)-2-acetolactate + NADPH + H(+) [RHEA:22068]
  (2R,3R)-2,3-dihydroxy-3-methylpentanoate + NADP(+) = (S)-2-ethyl-2-hydroxy-3-oxobutanoate + NADPH + H(+) [RHEA:13493]
Step 3 of 4: dihydroxy-acid dehydratase (EC 4.2.1.9). Genes: ilvD (SAJA_09560, A0A423PPI8)
  (2R)-2,3-dihydroxy-3-methylbutanoate = 3-methyl-2-oxobutanoate + H2O [RHEA:24809]
  (2R,3R)-2,3-dihydroxy-3-methylpentanoate = (S)-3-methyl-2-oxopentanoate + H2O [RHEA:27694]
Step 4 of 4: branched-chain-amino-acid transaminase (EC 2.6.1.42). Genes: SAJA_01205 (A0A423Q2X5)
  L-leucine + 2-oxoglutarate = 4-methyl-2-oxopentanoate + L-glutamate [RHEA:18321]
  L-valine + 2-oxoglutarate = 3-methyl-2-oxobutanoate + L-glutamate [RHEA:24813]
  L-isoleucine + 2-oxoglutarate = (S)-3-methyl-2-oxopentanoate + L-glutamate [RHEA:24801]
